One subsystem of AGORA2 Salmonella enterica subsp enterica serovar Typhimurium ATCC 14028, a genome-scale metabolic model of Salmonella enterica subsp enterica serovar Typhimurium ATCC 14028, version 2.01: 24 reactions and 33 genes.

reaction | equation | compartment | EC | gene rule | PMID
aldehyde dehydrogenase (aminoacetaldehyde, nad[c]) | Aminoacetaldehyde + Water + Nicotinamide adenine dinucleotide ⇌ Glycine + 2 proton + Nicotinamide adenine dinucleotide - reduced | cytosol | 1.2.1.3 | Salmonella_enterica_subsp_enterica_serovar_Typhimurium_ATCC_14028.fna.RAST.CDS.749 | -
2-Oxogluterate synthase | Carbon dioxide + Nicotinamide adenine dinucleotide - reduced + Succinyl-CoA → 2-Oxoglutarate + Coenzyme A + Nicotinamide adenine dinucleotide | cytosol | 1.2.4.2, 1.8.1.4, 2.3.1.61 | Salmonella_enterica_subsp_enterica_serovar_Typhimurium_ATCC_14028.fna.RAST.CDS.3342 or Salmonella_enterica_subsp_enterica_serovar_Typhimurium_ATCC_14028.fna.RAST.CDS.3341 | -
alcohol dehydrogenase (glycerol) | D-Glyceraldehyde + proton + Nicotinamide adenine dinucleotide - reduced ⇌ Glycerol + Nicotinamide adenine dinucleotide | cytosol | 1.1.1.1 | Salmonella_enterica_subsp_enterica_serovar_Typhimurium_ATCC_14028.fna.RAST.CDS.1650 or Salmonella_enterica_subsp_enterica_serovar_Typhimurium_ATCC_14028.fna.RAST.CDS.1844 or Salmonella_enterica_subsp_enterica_serovar_Typhimurium_ATCC_14028.fna.RAST.CDS.4233 | -
Lactaldehyde Dehydrogenase | Water + (S)-lactaldehyde + Nicotinamide adenine dinucleotide → 2 proton + L-lactate + Nicotinamide adenine dinucleotide - reduced | cytosol | 1.2.1.22 | Salmonella_enterica_subsp_enterica_serovar_Typhimurium_ATCC_14028.fna.RAST.CDS.174 or Salmonella_enterica_subsp_enterica_serovar_Typhimurium_ATCC_14028.fna.RAST.CDS.4686 | -
L-Lactate dehydrogenase, irreversible | 2 Ferricytochrome c + L-lactate → 2 Ferrocytochrome C + 2 proton + Pyruvate | cytosol | - | Salmonella_enterica_subsp_enterica_serovar_Typhimurium_ATCC_14028.fna.RAST.CDS.160 | -
D-Lactate Dehydrogenase | D-lactate + Nicotinamide adenine dinucleotide ⇌ proton + Nicotinamide adenine dinucleotide - reduced + Pyruvate | cytosol | 1.1.1.28 | Salmonella_enterica_subsp_enterica_serovar_Typhimurium_ATCC_14028.fna.RAST.CDS.2347 or Salmonella_enterica_subsp_enterica_serovar_Typhimurium_ATCC_14028.fna.RAST.CDS.1734 | -
pyruvate formate lyase | Coenzyme A + Pyruvate → Acetyl-CoA + Formate | cytosol | 2.3.1.54 | (Salmonella_enterica_subsp_enterica_serovar_Typhimurium_ATCC_14028.fna.RAST.CDS.3231 or Salmonella_enterica_subsp_enterica_serovar_Typhimurium_ATCC_14028.fna.RAST.CDS.3136 or Salmonella_enterica_subsp_enterica_serovar_Typhimurium_ATCC_14028.fna.RAST.CDS.629 or Salmonella_enterica_subsp_enterica_serovar_Typhimurium_ATCC_14028.fna.RAST.CDS.4611) or (Salmonella_enterica_subsp_enterica_serovar_Typhimurium_ATCC_14028.fna.RAST.CDS.3230 or Salmonella_enterica_subsp_enterica_serovar_Typhimurium_ATCC_14028.fna.RAST.CDS.4610 or Salmonella_enterica_subsp_enterica_serovar_Typhimurium_ATCC_14028.fna.RAST.CDS.3139) | -
acetaldehyde dehydrogenase (acetylating) | Acetaldehyde + Coenzyme A + Nicotinamide adenine dinucleotide ⇌ Acetyl-CoA + proton + Nicotinamide adenine dinucleotide - reduced | cytosol | 1.2.1.10 | Salmonella_enterica_subsp_enterica_serovar_Typhimurium_ATCC_14028.fna.RAST.CDS.2654 or Salmonella_enterica_subsp_enterica_serovar_Typhimurium_ATCC_14028.fna.RAST.CDS.1844 | -
Acetyl-CoA:carbon-dioxide ligase (ADP-forming) | Acetyl-CoA + Carboxybiotin-carboxyl-carrier protein → Holocarboxylase (biotin covalent bound to Lys residue of apoC) + Malonyl-CoA | cytosol | 6.4.1.2 | Salmonella_enterica_subsp_enterica_serovar_Typhimurium_ATCC_14028.fna.RAST.CDS.3862 and Salmonella_enterica_subsp_enterica_serovar_Typhimurium_ATCC_14028.fna.RAST.CDS.2556 | -
Pyruvate-flavodoxin oxidoreductase (EC 1.2.7.-) | Acetyl-CoA + Carbon dioxide + Reduced ferredoxin ⇌ Coenzyme A + Oxidized ferredoxin + proton + Pyruvate | cytosol | 1.2.7.1 | Salmonella_enterica_subsp_enterica_serovar_Typhimurium_ATCC_14028.fna.RAST.CDS.1738 | -
pyruvate oxidase | Water + Pyruvate + Ubiquinone-8 → Acetate + Carbon dioxide + Ubiquinol-8 | cytosol | 1.2.2.2 | Salmonella_enterica_subsp_enterica_serovar_Typhimurium_ATCC_14028.fna.RAST.CDS.3173 | -
acetate kinase | Acetate + ATP ⇌ Acetyl phosphate + ADP | cytosol | 2.7.2.1 | Salmonella_enterica_subsp_enterica_serovar_Typhimurium_ATCC_14028.fna.RAST.CDS.2525 or Salmonella_enterica_subsp_enterica_serovar_Typhimurium_ATCC_14028.fna.RAST.CDS.628 | -
acylphosphatase (2) | Acetyl phosphate + Water → Acetate + proton + hydrogenphosphate | cytosol | 3.6.1.7 | Salmonella_enterica_subsp_enterica_serovar_Typhimurium_ATCC_14028.fna.RAST.CDS.3014 | -
phosphotransacetylase | Acetyl-CoA + hydrogenphosphate ⇌ Acetyl phosphate + Coenzyme A | cytosol | 2.3.1.8 | Salmonella_enterica_subsp_enterica_serovar_Typhimurium_ATCC_14028.fna.RAST.CDS.2526 | -
pyruvate decarboxylase | proton + Pyruvate → Acetaldehyde + Carbon dioxide | cytosol | 4.1.1.1 | Salmonella_enterica_subsp_enterica_serovar_Typhimurium_ATCC_14028.fna.RAST.CDS.2599 | -
L-Lactate dehydrogenase (ubiquinone) | L-lactate + Ubiquinone-8 → Pyruvate + Ubiquinol-8 | cytosol | 1.1.2.3 | Salmonella_enterica_subsp_enterica_serovar_Typhimurium_ATCC_14028.fna.RAST.CDS.160 | -
L-Lactate dehydrogenase (menaquinone) | L-lactate + Menaquinone 8 → Menaquinol 8 + Pyruvate | cytosol | 1.1.2.3 | Salmonella_enterica_subsp_enterica_serovar_Typhimurium_ATCC_14028.fna.RAST.CDS.160 | -
Malic Enzyme (NADP) | L-malate + Nicotinamide adenine dinucleotide phosphate → Carbon dioxide + Nicotinamide adenine dinucleotide phosphate - reduced + Pyruvate | cytosol | 1.1.1.40 | Salmonella_enterica_subsp_enterica_serovar_Typhimurium_ATCC_14028.fna.RAST.CDS.2663 | -
Methylglyoxal Synthase | Dihydroxyacetone phosphate → methylglyoxal + hydrogenphosphate | cytosol | 4.2.3.3 | Salmonella_enterica_subsp_enterica_serovar_Typhimurium_ATCC_14028.fna.RAST.CDS.3021 | -
Lactoylglutathione Lyase | Reduced glutathione + methylglyoxal → (R)-S-lactoylglutathionate(1-) | cytosol | 4.4.1.5 | Salmonella_enterica_subsp_enterica_serovar_Typhimurium_ATCC_14028.fna.RAST.CDS.1512 | -
Hydroxyacylglutathione Hydrolase | Water + (R)-S-lactoylglutathionate(1-) → Reduced glutathione + proton + D-lactate | cytosol | 3.1.2.6 | Salmonella_enterica_subsp_enterica_serovar_Typhimurium_ATCC_14028.fna.RAST.CDS.3838 | -
D-Lactate dehydrogenase irreversible | 2 Ferricytochrome c + D-lactate → 2 Ferrocytochrome C + 2 proton + Pyruvate | cytosol | 1.1.2.4, 1.1.2.5 | Salmonella_enterica_subsp_enterica_serovar_Typhimurium_ATCC_14028.fna.RAST.CDS.1734 or Salmonella_enterica_subsp_enterica_serovar_Typhimurium_ATCC_14028.fna.RAST.CDS.2347 | -
D-lactate dehydrogenase | D-lactate + Ubiquinone-8 → Pyruvate + Ubiquinol-8 | cytosol | 1.1.2.4 | Salmonella_enterica_subsp_enterica_serovar_Typhimurium_ATCC_14028.fna.RAST.CDS.1734 or Salmonella_enterica_subsp_enterica_serovar_Typhimurium_ATCC_14028.fna.RAST.CDS.2347 | -
phosphoenolpyruvate carboxylase, reversible | proton + Oxaloacetate + hydrogenphosphate ⇌ Carbon dioxide + Water + Phosphoenolpyruvate | cytosol | 4.1.1.31 | Salmonella_enterica_subsp_enterica_serovar_Typhimurium_ATCC_14028.fna.RAST.CDS.4606 | -

Subsystem: Pyruvate metabolism